Acetoin degradation in Acidianus hospitalis W1

Class: Ketone degradation. Proteins placed by automatic annotation (unreviewed entries).

Other members. Genes: Ahos_0051 (F4B3Y2)
